# Vesicle trafficking > ER export trafficking > vesicle tethering > TRAPP-I tethering complex

Organism: Anthoceros agrestis
Source: MapMan bin assignment (PLAZA 5.0)

Vesicle trafficking > ER export trafficking > vesicle tethering > TRAPP-I tethering complex > component TRAPPC1/BET5 (1):
AagrBONN_evm.TU.Sc2ySwM_362.2738

Vesicle trafficking > ER export trafficking > vesicle tethering > TRAPP-I tethering complex > component TRAPPC2/TRS20 (1):
- AagrBONN_evm.TU.Sc2ySwM_362.569

Vesicle trafficking > ER export trafficking > vesicle tethering > TRAPP-I tethering complex > component TRAPPC3/BET3 (5):
AagrBONN_evm.TU.Sc2ySwM_344.5601, AagrBONN_evm.TU.Sc2ySwM_362.1580, AagrBONN_evm.TU.Sc2ySwM_344.5600, AagrBONN_evm.TU.Sc2ySwM_362.1587, AagrBONN_evm.TU.Sc2ySwM_344.5599

Vesicle trafficking > ER export trafficking > vesicle tethering > TRAPP-I tethering complex > component TRAPPC4/TRS23 (1):
- AagrBONN_evm.TU.Sc2ySwM_228.3974

Vesicle trafficking > ER export trafficking > vesicle tethering > TRAPP-I tethering complex > component TRAPPC5/TRS31 (1):
AagrBONN_evm.TU.Sc2ySwM_228.2396

Identifier: 22.1.3.1
Parent bin: Vesicle trafficking > ER export trafficking > vesicle tethering
Child terms with annotated genes: Vesicle trafficking > ER export trafficking > vesicle tethering > TRAPP-I tethering complex > component TRAPPC1/BET5 (1); Vesicle trafficking > ER export trafficking > vesicle tethering > TRAPP-I tethering complex > component TRAPPC2/TRS20 (1); Vesicle trafficking > ER export trafficking > vesicle tethering > TRAPP-I tethering complex > component TRAPPC3/BET3 (5); Vesicle trafficking > ER export trafficking > vesicle tethering > TRAPP-I tethering complex > component TRAPPC4/TRS23 (1); Vesicle trafficking > ER export trafficking > vesicle tethering > TRAPP-I tethering complex > component TRAPPC5/TRS31 (1)
